Leukotriene B4 biosynthesis in Drosophila kikkawai

Class: Lipid metabolism. Proteins placed by automatic annotation (unreviewed entries).

Member: leukotriene-A4 hydrolase (EC 3.3.2.6). Genes: LOC108079642 (A0A6P4IM48)
  leukotriene A4 + H2O = leukotriene B4 [RHEA:22324]
